Organism: Trema andersonii. Proteins placed by automatic annotation (unreviewed entries).

Other members. Genes: PanWU01x14_135430 (A0A2P5CP88), PanWU01x14_124850 (A0A2P5CTY8)

Pathway: glutathione biosynthesis (sulfur metabolism) in Trema andersonii.
